D-Amino acid metabolism - Rhodovastum atsumiense
KEGG pathway rap00470
Organism: Rhodovastum atsumiense (Prokaryotes > Bacteria > Alphaproteobacteria > Rhodovastum)
Projected from a reference pathway through KEGG orthologs, so not all of it need apply to this organism.
Class: Metabolism > Metabolism of other amino acids

[Hydroxyproline degradation, trans-4-hydroxy-L-proline => 2-oxoglutarate (module M00948, partly present)]
1) Hydroxyproline <=> cis-4-Hydroxy-D-proline (R03296, EC 5.1.1.8). Catalysed by 4-hydroxyproline epimerase: RHOA_0357.
2) cis-4-Hydroxy-D-proline => 1-Pyrroline-4-hydroxy-2-carboxylate. Reaction R11428. No gene is listed for this step.
3) 1-Pyrroline-4-hydroxy-2-carboxylate => 2,5-Dioxopentanoate. 1-Pyrroline-4-hydroxy-2-carboxylate + H2O <=> 2,5-Dioxopentanoate + Ammonia (R02280, EC 3.5.4.22). Catalysed by 1-pyrroline-4-hydroxy-2-carboxylate deaminase: RHOA_0358, RHOA_4878.
4) 2,5-Dioxopentanoate => 2-Oxoglutarate. Reaction R00264. No gene is listed for this step.

[Further reactions]
D-Arginine => 5-Guanidino-2-oxopentanoate. D-Arginine + Acceptor + H2O <=> 5-Guanidino-2-oxopentanoate + Ammonia + Reduced acceptor (R11018, EC 1.4.99.6). Catalysed by D-arginine dehydrogenase: dauA (RHOA_5881).
D-Ornithine <=> 5-Amino-2-oxopentanoic acid. D-Ornithine + 2-Oxo acid <=> 5-Amino-2-oxopentanoic acid + D-Amino acid (R02459, EC 2.6.1.21). Catalysed by D-alanine transaminase: RHOA_5135.
D-Arginine <=> 5-Guanidino-2-oxopentanoate. D-Arginine + 2-Oxo acid <=> 5-Guanidino-2-oxopentanoate + D-Amino acid (R02924, EC 2.6.1.21). Catalysed by D-alanine transaminase: RHOA_5135.
L-Alanine <=> D-Alanine (R00401, EC 5.1.1.1). Catalysed by alanine racemase: alr (RHOA_2442), alr (RHOA_2943).
D-Alanine <=> Pyruvate. D-Alanine + 2-Oxoglutarate <=> Pyruvate + D-Glutamate (R01148, EC 2.6.1.21). Catalysed by D-alanine transaminase: RHOA_5135.
D-Alanine => D-Alanyl-D-alanine. ATP + 2 D-Alanine <=> ADP + Orthophosphate + D-Alanyl-D-alanine (R01150, EC 6.3.2.4). Catalysed by D-alanine-D-alanine ligase: ddl (RHOA_0892), ddlA (RHOA_4140).
D-Alanine <=> Pyruvate. D-Amino acid + Pyruvate <=> 2-Oxo acid + D-Alanine (R01344, EC 2.6.1.21). Catalysed by D-alanine transaminase: RHOA_5135.
L-Aspartate <=> D-Aspartate (R00491, EC 5.1.1.13). Catalysed by aspartate racemase: RHOA_0631, ygeA (RHOA_5194).
D-Glutamine => D-Glutamate. D-Glutamine + H2O <=> D-Glutamate + Ammonia (R01579, EC 3.5.1.2). Catalysed by phosphoribosylformylglycinamidine synthase subunit PurQ / glutaminase: purQ (RHOA_2843).
D-Glutamate => UDP-N-acetylmuramoyl-L-alanyl-D-glutamate. ATP + UDP-N-acetylmuramoyl-L-alanine + D-Glutamate <=> ADP + Orthophosphate + UDP-N-acetylmuramoyl-L-alanyl-D-glutamate (R02783, EC 6.3.2.9). Catalysed by UDP-N-acetylmuramoylalanine--D-glutamate ligase: murD (RHOA_0887).
L-Glutamate <=> D-Glutamate (R00260, EC 5.1.1.3). Catalysed by glutamate racemase: murI (RHOA_4529).
D-Phenylalanine => Phenylpyruvate. D-Phenylalanine + H2O + Quinone <=> Phenylpyruvate + Ammonia + Hydroquinone (R01374, EC 1.4.5.1). Catalysed by D-amino-acid dehydrogenase: dadA (RHOA_0964), dadA (RHOA_2441).
D-Phenylalanine <=> Phenylpyruvate. D-Phenylalanine + 2-Oxoglutarate <=> Phenylpyruvate + D-Glutamate (R01582, EC 2.6.1.21). Catalysed by D-alanine transaminase: RHOA_5135.
LL-2,6-Diaminoheptanedioate <=> meso-2,6-Diaminoheptanedioate (R02735, EC 5.1.1.7). Catalysed by diaminopimelate epimerase: dapF (RHOA_1633).
meso-2,6-Diaminoheptanedioate => L-Lysine. meso-2,6-Diaminoheptanedioate <=> L-Lysine + CO2 (R00451, EC 4.1.1.20). Catalysed by diaminopimelate decarboxylase: lysA (RHOA_1962).
D-Lysine => 6-Amino-2-oxohexanoate. D-Lysine + 2-Oxo acid <=> 6-Amino-2-oxohexanoate + D-Amino acid (R02851, EC 2.6.1.21). Catalysed by D-alanine transaminase: RHOA_5135.

[Compounds on the reference map, across all species]
Pyruvate; L-Glutamate; 2-Oxoglutarate; Oxaloacetate; Glycine; L-Alanine; L-Lysine; L-Aspartate; L-Arginine; L-Glutamine; L-Serine; L-Methionine; L-Ornithine; L-Phenylalanine; Acetaldehyde; L-Cysteine; D-Alanine; Putrescine; L-Histidine; L-Proline; Phenylpyruvate; L-Threonine; D-Glutamate; D-Aspartate; 5-Aminopentanoate; 2,5-Dioxopentanoate; D-Ornithine; N-Acetyl-L-glutamate; LL-2,6-Diaminoheptanedioate; meso-2,6-Diaminoheptanedioate; UDP-N-acetylmuramoyl-L-alanyl-D-glutamate; D-Lysine; D-Serine; D-Proline; D-Arginine; D-Cysteine; D-Glutamine; D-Threonine; D-Methionine; D-Alanyl-D-alanine; 5-Amino-2-oxopentanoic acid; Hydroxyproline; 4-Methylthio-2-oxobutanoic acid; Bacitracin; Cadaverine; D-Lombricine; 5-Oxo-D-proline; D-Phenylalanine; N-Phospho-D-lombricine; 6-Amino-2-oxohexanoate; 2-Amino-4-oxopentanoic acid; cis-4-Hydroxy-D-proline; 1-Pyrroline-2-carboxylate; 5-Guanidino-2-oxopentanoate; 5-D-Glutamyl-D-glutamyl-peptide; (2R,4S)-2,4-Diaminopentanoate; O-D-Alanyl-poly(ribitol phosphate); 1-Pyrroline-4-hydroxy-2-carboxylate; D-Alanyl-alanyl-poly(glycerolphosphate); (2R,5S)-2,5-Diaminohexanoate; N-Acetyl-D-phenylalanine; 2-Amino-5-oxohexanoate; Linatine; 2-Oxo-4-hydroxy-5-aminovalerate; Pyrrole-2-carboxylate; D-Histidine; Staphylopine; (2S)-2-Amino-4-{[(1R)-1-carboxy-2-(1H-imidazol-4-yl)ethyl]amino}butanoate; N-Acetyl-D-glutamate

[Related pathways]
Glycolysis / Gluconeogenesis; Citrate cycle (TCA cycle); Alanine, aspartate and glutamate metabolism; Glycine, serine and threonine metabolism; Cysteine and methionine metabolism; Lysine biosynthesis; Lysine degradation; Arginine and proline metabolism; Histidine metabolism; Phenylalanine metabolism; Peptidoglycan biosynthesis; Pyruvate metabolism
